Purine nucleoside salvage in Alkalicoccus saliphilus

Class: Purine metabolism. Proteins placed by automatic annotation (unreviewed entries).

Member: purine-nucleoside phosphorylase (EC 2.4.2.1). Genes: C6Y45_00475 (A0A2T4UAJ3)
  a purine 2'-deoxy-D-ribonucleoside + phosphate = a purine nucleobase + 2-deoxy-alpha-D-ribose 1-phosphate [RHEA:36431]
